A KEGG organism pathway
Organism: Candidatus Paraluminiphilus aquimaris (Prokaryotes > Bacteria > other Gammaproteobacteria > Paraluminiphilus)
Derived from the reference map by orthology, which does not show that the pathway is active here.

[Reaction sequence 1 (genes listed for only part of it)]
1) L-Glutamate => 4-Aminobutanoate. Reaction R00261. No gene is listed for this step.
2) 4-Aminobutanoate <=> Succinate semialdehyde. 4-Aminobutanoate + Pyruvate <=> Succinate semialdehyde + L-Alanine (R10178, EC 2.6.1.96). Catalysed by 4-aminobutyrate---pyruvate transaminase: E0F26_10295.
3) Succinate semialdehyde => Succinate. Succinate semialdehyde + NAD+ + H2O <=> Succinate + NADH + H+ (R00713, EC 1.2.1.16). Catalysed by succinate-semialdehyde dehydrogenase / glutarate-semialdehyde dehydrogenase: E0F26_10100. Alternatively: Succinate semialdehyde + NADP+ + H2O <=> Succinate + NADPH + H+ (R00714, EC 1.2.1.16, 1.2.1.79). Catalysed by succinate-semialdehyde dehydrogenase / glutarate-semialdehyde dehydrogenase: E0F26_10100.

[Further reactions]
L-Glutamate <=> Ammonia + 2-Oxoglutarate. L-Glutamate + NAD+ + H2O <=> 2-Oxoglutarate + Ammonia + NADH + H+ (R00243, EC 1.4.1.3). Catalysed by glutamate dehydrogenase (NAD(P)+): E0F26_03815.
L-Glutamate <=> Ammonia + 2-Oxoglutarate. L-Glutamate + NADP+ + H2O <=> 2-Oxoglutarate + Ammonia + NADPH + H+ (R00248, EC 1.4.1.13, 1.4.1.3). Catalysed by glutamate dehydrogenase (NAD(P)+): E0F26_03815; glutamate synthase (NADPH) large chain: gltB (E0F26_03650); glutamate synthase (NADPH) small chain: E0F26_03655.
L-Glutamine + 2-Oxoglutarate => L-Glutamate. 2 L-Glutamate + NADP+ <=> L-Glutamine + 2-Oxoglutarate + NADPH + H+ (R00114, EC 1.4.1.13). Catalysed by glutamate synthase (NADPH) large chain: gltB; glutamate synthase (NADPH) small chain: E0F26_03655.
L-Glutamate => L-Glutamine. ATP + L-Glutamate + Ammonia <=> ADP + Orthophosphate + L-Glutamine (R00253, EC 6.3.1.2). Catalysed by glutamine synthetase: E0F26_00625, E0F26_03445, E0F26_03725.
L-Glutamine => Ammonia + L-Glutamate. L-Glutamine + H2O <=> L-Glutamate + Ammonia (R00256, EC 6.3.5.5). Catalysed by carbamoyl-phosphate synthase large subunit: carB (E0F26_00410); carbamoyl-phosphate synthase small subunit: carA (E0F26_00415).
L-Glutamine => Carbamoyl phosphate. 2 ATP + L-Glutamine + HCO3- + H2O <=> 2 ADP + Orthophosphate + L-Glutamate + Carbamoyl phosphate (R00575, EC 6.3.5.5). Catalysed by carbamoyl-phosphate synthase large subunit: carB; carbamoyl-phosphate synthase small subunit: carA.
L-Glutamine => D-Glucosamine 6-phosphate. L-Glutamine + D-Fructose 6-phosphate <=> L-Glutamate + D-Glucosamine 6-phosphate (R00768, EC 2.6.1.16). Catalysed by glutamine---fructose-6-phosphate transaminase (isomerizing): glmS (E0F26_02640).
L-Glutamine => 5-Phosphoribosylamine. 5-Phosphoribosylamine + Diphosphate + L-Glutamate <=> L-Glutamine + 5-Phospho-alpha-D-ribose 1-diphosphate + H2O (R01072, EC 2.4.2.14). Catalysed by amidophosphoribosyltransferase: E0F26_08380.
(S)-1-Pyrroline-5-carboxylate <=> L-Glutamate. (S)-1-Pyrroline-5-carboxylate + NAD+ + 2 H2O <=> L-Glutamate + NADH + H+ (R00707, EC 1.2.1.88). Catalysed by RHH-type transcriptional regulator, proline utilization regulon repressor / proline dehydrogenase / delta 1-pyrroline-5-carboxylate dehydrogenase: putA (E0F26_03795).
(S)-1-Pyrroline-5-carboxylate <=> L-Glutamate. (S)-1-Pyrroline-5-carboxylate + NADP+ + 2 H2O <=> L-Glutamate + NADPH + H+ (R00708, EC 1.2.1.88). Catalysed by RHH-type transcriptional regulator, proline utilization regulon repressor / proline dehydrogenase / delta 1-pyrroline-5-carboxylate dehydrogenase: putA.
Pyruvate => L-Alanine. L-Alanine + NAD+ + H2O <=> Pyruvate + Ammonia + NADH + H+ (R00396, EC 1.4.1.1). Catalysed by alanine dehydrogenase: ald (E0F26_07140).
L-Alanine => Pyruvate. L-Alanine + Glyoxylate <=> Pyruvate + Glycine (R00369, EC 2.6.1.44). Catalysed by alanine-glyoxylate transaminase / serine-glyoxylate transaminase / serine-pyruvate transaminase: E0F26_03855.
L-Aspartate => Oxaloacetate. L-Aspartate + H2O + Oxygen <=> Oxaloacetate + Ammonia + Hydrogen peroxide (R00357, EC 1.4.3.16). Catalysed by L-aspartate oxidase: E0F26_08105.
L-Asparagine => L-Aspartate. L-Asparagine + H2O <=> L-Aspartate + Ammonia (R00485, EC 3.5.1.1). Catalysed by L-asparaginase: E0F26_01610; L-asparaginase / beta-aspartyl-peptidase: E0F26_07845.
L-Aspartate <=> L-Asparagine. ATP + L-Aspartate + L-Glutamine + H2O <=> AMP + Diphosphate + L-Asparagine + L-Glutamate (R00578, EC 6.3.5.4). Catalysed by asparagine synthase (glutamine-hydrolysing): asnB (E0F26_05905).
L-Aspartate => N6-(1,2-Dicarboxyethyl)-AMP. GTP + IMP + L-Aspartate <=> GDP + Orthophosphate + N6-(1,2-Dicarboxyethyl)-AMP (R01135, EC 6.3.4.4). Catalysed by adenylosuccinate synthase: E0F26_04390.
N6-(1,2-Dicarboxyethyl)-AMP => Fumarate. N6-(1,2-Dicarboxyethyl)-AMP <=> Fumarate + AMP (R01083, EC 4.3.2.2). Catalysed by adenylosuccinate lyase: E0F26_08845.
L-Aspartate => N-Carbamoyl-L-aspartate. Carbamoyl phosphate + L-Aspartate <=> Orthophosphate + N-Carbamoyl-L-aspartate (R01397, EC 2.1.3.2). Catalysed by aspartate carbamoyltransferase catalytic subunit: E0F26_05645.
L-Aspartate => N-(L-Arginino)succinate. ATP + L-Citrulline + L-Aspartate <=> AMP + Diphosphate + N-(L-Arginino)succinate (R01954, EC 6.3.4.5). Catalysed by argininosuccinate synthase: E0F26_00160.
N-(L-Arginino)succinate => Fumarate. N-(L-Arginino)succinate <=> Fumarate + L-Arginine (R01086, EC 4.3.2.1). Catalysed by argininosuccinate lyase: argH (E0F26_00855).

The pathway described above: Alanine, aspartate and glutamate metabolism - Candidatus Paraluminiphilus aquimaris
KEGG pathway paqm00250
Class: Metabolism > Amino acid metabolism
